Ribosome 50S subunit in Dongshaea marina DM2

Genome GCF_003072645.1 (Gammaproteobacteria); 33 of 33 orthologous groups present.

- RplA, Ribosomal protein L1 (COG0081): DB847_RS01535 (WP_108649130.1, 234 aa)
- RplB, Ribosomal protein L2 (COG0090): DB847_RS01205 (WP_108649075.1, 274 aa)
- RplC, Ribosomal protein L3 (COG0087): DB847_RS01190 (WP_108649072.1, 212 aa)
- RplD, Ribosomal protein L4 (COG0088): DB847_RS01195 (WP_108649073.1, 201 aa)
- RplE, Ribosomal protein L5 (COG0094): DB847_RS01250 (WP_108649084.1, 179 aa)
- RplF, Ribosomal protein L6P/L9E (COG0097): DB847_RS01265 (WP_108649087.1, 177 aa)
- RplI, Ribosomal protein L9 (COG0359): DB847_RS21030 (WP_108652431.1, 150 aa)
- RplJ, Ribosomal protein L10 (COG0244): DB847_RS01540 (WP_108649131.1, 167 aa)
- RplK, Ribosomal protein L11 (COG0080): DB847_RS01530 (WP_108649129.1, 142 aa)
- RplL, Ribosomal protein L7/L12 (COG0222): DB847_RS01545 (WP_108649132.1, 122 aa)
- RplM, Ribosomal protein L13 (COG0102): DB847_RS02120 (WP_108649234.1, 142 aa)
- RplN, Ribosomal protein L14 (COG0093): DB847_RS01240 (WP_108649082.1, 122 aa)
- RplO, Ribosomal protein L15 (COG0200): DB847_RS01285 (WP_108649091.1, 144 aa)
- RplP, Ribosomal protein L16/L10AE (COG0197): DB847_RS01225 (WP_108649079.1, 137 aa)
- RplQ, Ribosomal protein L17 (COG0203): DB847_RS01320 (WP_108649098.1, 127 aa)
- RplR, Ribosomal protein L18 (COG0256): DB847_RS01270 (WP_108649088.1, 117 aa)
- RplS, Ribosomal protein L19 (COG0335): DB847_RS20895 (WP_108652406.1, 118 aa)
- RplT, Ribosomal protein L20 (COG0292): DB847_RS12020 (WP_108650929.1, 119 aa)
- RplU, Ribosomal protein L21 (COG0261): DB847_RS19565 (WP_108652205.1, 103 aa)
- RplV, Ribosomal protein L22 (COG0091): DB847_RS01215 (WP_108649077.1, 110 aa)
- RplW, Ribosomal protein L23 (COG0089): DB847_RS01200 (WP_108649074.1, 100 aa)
- RplX, Ribosomal protein L24 (COG0198): DB847_RS01245 (WP_108649083.1, 105 aa)
- RplY, Ribosomal protein L25 (general stress protein Ctc) (COG1825): DB847_RS11500 (WP_267897763.1, 96 aa)
- RpmA, Ribosomal protein L27 (COG0211): DB847_RS19560 (WP_108652204.1, 85 aa)
- RpmB, Ribosomal protein L28 (COG0227): DB847_RS21535 (WP_108652507.1, 78 aa)
- RpmC, Ribosomal protein L29 (COG0255): DB847_RS01230 (WP_108649080.1, 63 aa)
- RpmD, Ribosomal protein L30/L7E (COG1841): DB847_RS01280 (WP_108649090.1, 59 aa)
- RpmE, Ribosomal protein L31 (COG0254): DB847_RS21215 (WP_108652457.1, 70 aa)
- RpmF, Ribosomal protein L32 (COG0333): DB847_RS11285 (WP_108650773.1, 57 aa)
- RpmG, Ribosomal protein L33 (COG0267): DB847_RS21530 (WP_108652506.1, 56 aa)
- RpmH, Ribosomal protein L34 (COG0230): DB847_RS23645 (WP_108652871.1, 44 aa)
- RpmI, Ribosomal protein L35 (COG0291): DB847_RS12025 (WP_108650930.1, 65 aa)
- RpmJ, Ribosomal protein L36 (COG0257): DB847_RS01295 (WP_108649093.1, 37 aa)
